One subsystem of EMBL GEMs Nitriliruptor alkaliphilus DSM 45188, a genome-scale metabolic model of Nitriliruptor alkaliphilus DSM 45188: 134 reactions and 89 genes.
The model file names no subsystems; reactions are grouped by the subsystem or pathway that their identifiers have in BiGG, VMH, KEGG or MetaCyc, so a group may be only a fragment of its pathway.

1. 1,2 diacylglycerol transport via flipping (periplasm to cytoplasm, n-C12:0)
   1,2-Diacyl-sn-glycerol (didodecanoyl, n-C12:0) [periplasm] => 1,2-Diacyl-sn-glycerol (didodecanoyl, n-C12:0) [cytosol]

2. 1,2 diacylglycerol transport via flipping (periplasm to cytoplasm, n-C14:0)
   1,2-Diacyl-sn-glycerol (ditetradecanoyl, n-C14:0) [periplasm] => 1,2-Diacyl-sn-glycerol (ditetradecanoyl, n-C14:0) [cytosol]

3. 1,2 diacylglycerol transport via flipping (periplasm to cytoplasm, n-C14:1)
   1,2-Diacyl-sn-glycerol (ditetradec-7-enoyl, n-C14:1) [periplasm] => 1,2-Diacyl-sn-glycerol (ditetradec-7-enoyl, n-C14:1) [cytosol]

4. 1,2 diacylglycerol transport via flipping (periplasm to cytoplasm, n-C16:0)
   1,2-Diacyl-sn-glycerol (dihexadecanoyl, n-C16:0) [periplasm] => 1,2-Diacyl-sn-glycerol (dihexadecanoyl, n-C16:0) [cytosol]

5. 1,2 diacylglycerol transport via flipping (periplasm to cytoplasm, n-C16:1)
   1,2-Diacyl-sn-glycerol (dihexadec-9-enoyl, n-C16:1) [periplasm] => 1,2-Diacyl-sn-glycerol (dihexadec-9-enoyl, n-C16:1) [cytosol]

6. 1,2 diacylglycerol transport via flipping (periplasm to cytoplasm, n-C18:0)
   1,2-Diacyl-sn-glycerol (dioctadecanoyl, n-C18:0) [periplasm] => 1,2-Diacyl-sn-glycerol (dioctadecanoyl, n-C18:0) [cytosol]

7. 1,2 diacylglycerol transport via flipping (periplasm to cytoplasm, n-C18:1)
   1,2-Diacyl-sn-glycerol (dioctadec-11-enoyl, n-C18:1) [periplasm] => 1,2-Diacyl-sn-glycerol (dioctadec-11-enoyl, n-C18:1) [cytosol]

8. 2-Acyl-sn-glycero-3-phosphoethanolamine (n-C12:0) transporter via facilitated diffusion (periplasm)
   2-Acyl-sn-glycero-3-phosphoethanolamine (n-C12:0) [periplasm] => 2-Acyl-sn-glycero-3-phosphoethanolamine (n-C12:0) [cytosol]

9. 2-Acyl-sn-glycero-3-phosphoethanolamine (n-C14:0) transporter via facilitated diffusion (periplasm)
   2-Acyl-sn-glycero-3-phosphoethanolamine (n-C14:0) [periplasm] => 2-Acyl-sn-glycero-3-phosphoethanolamine (n-C14:0) [cytosol]

10. 2-Acyl-sn-glycero-3-phosphoethanolamine (n-C14:1) transporter via facilitated diffusion (periplasm)
   2-Acyl-sn-glycero-3-phosphoethanolamine (n-C14:1) [periplasm] => 2-Acyl-sn-glycero-3-phosphoethanolamine (n-C14:1) [cytosol]

11. 2-Acyl-sn-glycero-3-phosphoethanolamine (n-C16:0) transporter via facilitated diffusion (periplasm)
   2-Acyl-sn-glycero-3-phosphoethanolamine (n-C16:0) [periplasm] => 2-Acyl-sn-glycero-3-phosphoethanolamine (n-C16:0) [cytosol]

12. 2-Acyl-sn-glycero-3-phosphoethanolamine (n-C16:1) transporter via facilitated diffusion (periplasm)
   2-Acyl-sn-glycero-3-phosphoethanolamine (n-C16:1) [periplasm] => 2-Acyl-sn-glycero-3-phosphoethanolamine (n-C16:1) [cytosol]

13. 2-Acyl-sn-glycero-3-phosphoethanolamine (n-C18:0) transporter via facilitated diffusion (periplasm)
   2-Acyl-sn-glycero-3-phosphoethanolamine (n-C18:0) [periplasm] => 2-Acyl-sn-glycero-3-phosphoethanolamine (n-C18:0) [cytosol]

14. 2-Acyl-sn-glycero-3-phosphoethanolamine (n-C18:1) transporter via facilitated diffusion (periplasm)
   2-Acyl-sn-glycero-3-phosphoethanolamine (n-C18:1) [periplasm] => 2-Acyl-sn-glycero-3-phosphoethanolamine (n-C18:1) [cytosol]

15. 2-Acyl-sn-glycero-3-phosphoglycerol (n-C12:0) transporter via facilitated diffusion (periplasm)
   2-Acyl-sn-glycero-3-phosphoglycerol (n-C12:0) [periplasm] => 2-Acyl-sn-glycero-3-phosphoglycerol (n-C12:0) [cytosol]

16. 2-Acyl-sn-glycero-3-phosphoglycerol (n-C14:1) transporter via facilitated diffusion (periplasm)
   2-Acyl-sn-glycero-3-phosphoglycerol (n-C14:1) [periplasm] => 2-Acyl-sn-glycero-3-phosphoglycerol (n-C14:1) [cytosol]

17. 2-Acyl-sn-glycero-3-phosphoglycerol (n-C16:0) transporter via facilitated diffusion (periplasm)
   2-Acyl-sn-glycero-3-phosphoglycerol (n-C16:0) [periplasm] => 2-Acyl-sn-glycero-3-phosphoglycerol (n-C16:0) [cytosol]

18. 2-Acyl-sn-glycero-3-phosphoglycerol (n-C16:1) transporter via facilitated diffusion (periplasm)
   2-Acyl-sn-glycero-3-phosphoglycerol (n-C16:1) [periplasm] => 2-Acyl-sn-glycero-3-phosphoglycerol (n-C16:1) [cytosol]

19. 2-Acyl-sn-glycero-3-phosphoglycerol (n-C18:0) transporter via facilitated diffusion (periplasm)
   2-Acyl-sn-glycero-3-phosphoglycerol (n-C18:0) [periplasm] => 2-Acyl-sn-glycero-3-phosphoglycerol (n-C18:0) [cytosol]

20. 2-Acyl-sn-glycero-3-phosphoglycerol (n-C18:1) transporter via facilitated diffusion (periplasm)
   2-Acyl-sn-glycero-3-phosphoglycerol (n-C18:1) [periplasm] => 2-Acyl-sn-glycero-3-phosphoglycerol (n-C18:1) [cytosol]

21. H+/Isovalerate symport (periplasm)
   H+ [periplasm] + 3-Methylbutanoic acid [periplasm] => H+ [cytosol] + 3-Methylbutanoic acid [cytosol]
   Genes: WP_052668288.1 or WP_052669898.1

22. Na+/Isovalerate symport (periplasm)
   Sodium [periplasm] + 3-Methylbutanoic acid [periplasm] => Sodium [cytosol] + 3-Methylbutanoic acid [cytosol]
   Genes: WP_052668288.1 or WP_052669898.1

23. 4-hydroxybenzoaldehyde transport in via proton symport  (periplasm)
   H+ [periplasm] + 4-Hydroxybenzaldehyde [periplasm] => H+ [cytosol] + 4-Hydroxybenzaldehyde [cytosol]

24. 4 hydroxyphenylacetate transport in via proton symport periplasm
   H+ [periplasm] + 4-Hydroxyphenylacetate [periplasm] => H+ [cytosol] + 4-Hydroxyphenylacetate [cytosol]
   Genes: WP_052665940.1

25. Acetate reversible transport via proton symport (periplasm)
   Acetate [periplasm] + H+ [periplasm] <=> Acetate [cytosol] + H+ [cytosol]
   Genes: WP_052668288.1 or WP_052669898.1

26. Na+/Acetate symport (periplasm)
   Acetate [periplasm] + Sodium [periplasm] <=> Acetate [cytosol] + Sodium [cytosol]
   Genes: WP_052668288.1 or WP_052669898.1

27. D-alanyl-D-alanine (DalaDala) transport via ABC system (periplasm)
   ATP [cytosol] + H2O [cytosol] + D-Alanyl-D-alanine [periplasm] => ADP [cytosol] + D-Alanyl-D-alanine [cytosol] + H+ [cytosol] + Phosphate [cytosol]
   Genes: (WP_052664943.1 and WP_052664945.1 and WP_052666013.1 and WP_052667602.1 and WP_083441216.1) or (WP_052664943.1 and WP_052664945.1 and WP_052667602.1 and WP_052670026.1 and WP_083441216.1)

28. Allantoin transport in via proton symport (periplasm)
   Allantoin [periplasm] + H+ [periplasm] <=> Allantoin [cytosol] + H+ [cytosol]
   Genes: WP_052668552.1

29. Arsenite transporter via sodium antiport (periplasm)
   Arsenite [cytosol] + Sodium [periplasm] => Sodium [cytosol] + Arsenite [periplasm]
   Genes: WP_052664527.1

30. Butanol transport via proton symport (periplasm)
   H+ [periplasm] + Butanol [periplasm] <=> H+ [cytosol] + Butanol [cytosol]

31. Butanesulfonate transport via ABC system (periplasm)
   ATP [cytosol] + H2O [cytosol] + Butanesulfonate [periplasm] => ADP [cytosol] + Butanesulfonate [cytosol] + H+ [cytosol] + Phosphate [cytosol]
   Genes: (WP_052665383.1 and WP_052665384.1 and WP_083442105.1) or (WP_052666972.1 and WP_052669049.1 and WP_052669051.1) or (WP_052666972.1 and WP_052669049.1 and WP_083442027.1) or (WP_052666972.1 and WP_052669051.1 and WP_083441253.1) or (WP_052666975.1 and WP_052669049.1 and WP_052669051.1) or (WP_052669050.1 and WP_083442027.1 and WP_083442105.1)

32. Butyrate transport via proton symport, reversible (periplasm)
   Butyrate (n-C4:0) [periplasm] + H+ [periplasm] <=> Butyrate (n-C4:0) [cytosol] + H+ [cytosol]
   Genes: WP_052664519.1 or WP_052668288.1 or WP_052669898.1

33. Butyrate transport via sodium symport (periplasm)
   Butyrate (n-C4:0) [periplasm] + Sodium [periplasm] => Butyrate (n-C4:0) [cytosol] + Sodium [cytosol]
   Genes: WP_052668288.1 or WP_052669898.1

34. Benzyl alcohol transport in via proton symport (periplasm)
   H+ [periplasm] + Benzyl alcohol [periplasm] => H+ [cytosol] + Benzyl alcohol [cytosol]

35. Calcium transport via ABC system (periplasm), EC 3.6.3.8
   ATP [cytosol] + H2O [cytosol] + Calcium [periplasm] => ADP [cytosol] + Calcium [cytosol] + H+ [cytosol] + Phosphate [cytosol]
   Genes: WP_052668463.1

36. Cellobiose transport via PEPPyr PTS
   Phosphoenolpyruvate [cytosol] + Cellobiose [extracellular space] => Pyruvate [cytosol] + 6pgg c [cytosol]

37. Pyruvate reversible transport via proton symport (periplasm)
   H+ [periplasm] + Pyruvate [periplasm] <=> H+ [cytosol] + Pyruvate [cytosol]
   Genes: WP_052668288.1 or WP_052669898.1

38. L-Cysteinylglycine (Cys-Gly) transport via ABC system (periplasm)
   ATP [cytosol] + H2O [cytosol] + Cys-Gly [periplasm] => ADP [cytosol] + Cys-Gly [cytosol] + H+ [cytosol] + Phosphate [cytosol]
   Genes: (WP_052664943.1 and WP_052664945.1 and WP_052666013.1 and WP_052667602.1 and WP_083441216.1) or (WP_052664943.1 and WP_052664945.1 and WP_052667602.1 and WP_052670026.1 and WP_083441216.1)

39. Choline transport via ABC system (periplasm)
   ATP [cytosol] + H2O [cytosol] + Choline [periplasm] => ADP [cytosol] + Choline [cytosol] + H+ [cytosol] + Phosphate [cytosol]
   Genes: WP_052667449.1 and WP_052669764.1 and WP_083441778.1

40. Choline transport via proton symport (periplasm)
   Choline [periplasm] + H+ [periplasm] => Choline [cytosol] + H+ [cytosol]
   Genes: WP_052665954.1

41. Citrate transport via succinate antiport (periplasm)
   Succinate [cytosol] + Citrate [periplasm] => Citrate [cytosol] + Succinate [periplasm]
   Genes: WP_083441937.1

42. CO2 transporter via diffusion (periplasm)
   CO2 [periplasm] <=> CO2 [cytosol]
   Genes: none (spontaneous)

43. Cytosine transport in via proton symport (periplasm)
   Cytosine [periplasm] + H+ [periplasm] => Cytosine [cytosol] + H+ [cytosol]
   Genes: WP_052664669.1

44. Copper transport via ABC system (periplasm), EC 3.6.3.4
   ATP [cytosol] + H2O [cytosol] + Cu2+ [periplasm] => ADP [cytosol] + Cu2+ [cytosol] + H+ [cytosol] + Phosphate [cytosol]
   Genes: WP_052665512.1 and WP_052666071.1 and WP_083441328.1

45. L-cysteine uptake via ABC system (periplasm), EC 3.6.3.21
   ATP [cytosol] + H2O [cytosol] + L-Cysteine [periplasm] => ADP [cytosol] + L-Cysteine [cytosol] + H+ [cytosol] + Phosphate [cytosol]
   Genes: WP_052665660.1 and WP_052666100.1 and WP_052668561.1

46. D-alanine transport in via proton symport (periplasm)
   D-Alanine [periplasm] + H+ [periplasm] => D-Alanine [cytosol] + H+ [cytosol]

47. Ethanesulfonate transport via ABC system (periplasm)
   ATP [cytosol] + H2O [cytosol] + Ethanesulfonate [periplasm] => ADP [cytosol] + Ethanesulfonate [cytosol] + H+ [cytosol] + Phosphate [cytosol]
   Genes: (WP_052665383.1 and WP_052665384.1 and WP_083442105.1) or (WP_052666021.1 and WP_052669050.1 and WP_083442027.1) or (WP_052666972.1 and WP_052669049.1 and WP_052669051.1) or (WP_052666972.1 and WP_052669049.1 and WP_083442027.1) or (WP_052666972.1 and WP_052669051.1 and WP_083441253.1) or (WP_052666975.1 and WP_052669049.1 and WP_052669051.1) or (WP_052669049.1 and WP_052669051.1 and WP_083442293.1)

48. Ethanol reversible transport via diffusion (periplasm)
   Ethanol [periplasm] <=> Ethanol [cytosol]
   Genes: none (spontaneous)

49. Iron (II) transport via ABC system (GTP) (periplasm)
   GTP [cytosol] + H2O [cytosol] + Fe2+ [periplasm] => Fe2+ [cytosol] + GDP [cytosol] + H+ [cytosol] + Phosphate [cytosol]
   Genes: WP_052667549.1

50. Iron (III) transport via ABC system (GTP) (periplasm)
   GTP [cytosol] + H2O [cytosol] + Fe3+ [periplasm] => Fe3+ [cytosol] + GDP [cytosol] + H+ [cytosol] + Phosphate [cytosol]
   Genes: WP_052667549.1

51. Enterochelin transport2 via ABC system periplasm
   ATP [cytosol] + Enterochelin [cytosol] + H2O [cytosol] => ADP [cytosol] + H+ [cytosol] + Phosphate [cytosol] + Enterochelin [periplasm]
   Genes: WP_083442235.1

52. Enterochelin transport (secretion)
   Enterochelin [cytosol] + H+ [periplasm] => H+ [cytosol] + Enterochelin [periplasm]
   Genes: WP_052664108.1

53. Sn-glycerol-3-phosphocholine transport via ABC system (periplasm)
   ATP [cytosol] + H2O [cytosol] + Sn-Glycero-3-phosphocholine [periplasm] => ADP [cytosol] + Sn-Glycero-3-phosphocholine [cytosol] + H+ [cytosol] + Phosphate [cytosol]
   Genes: WP_052665366.1 and WP_052668879.1 and WP_083441756.1 and WP_083441985.1

54. Sn-glycerol-3-phosphoethanolamine transport via ABC system (periplasm)
   ATP [cytosol] + H2O [cytosol] + Sn-Glycero-3-phosphoethanolamine [periplasm] => ADP [cytosol] + Sn-Glycero-3-phosphoethanolamine [cytosol] + H+ [cytosol] + Phosphate [cytosol]
   Genes: WP_052665366.1 and WP_052668879.1 and WP_083441756.1 and WP_083441985.1

55. Sn-glycerol-3-phosphoglycerol transport via ABC system (periplasm)
   ATP [cytosol] + H2O [cytosol] + Glycerophosphoglycerol [periplasm] => ADP [cytosol] + Glycerophosphoglycerol [cytosol] + H+ [cytosol] + Phosphate [cytosol]
   Genes: WP_052665366.1 and WP_052668879.1 and WP_083441756.1 and WP_083441985.1

56. Sn-glycerol-3-phosphoserine transport via ABC system (periplasm)
   ATP [cytosol] + H2O [cytosol] + Glycerophosphoserine [periplasm] => ADP [cytosol] + Glycerophosphoserine [cytosol] + H+ [cytosol] + Phosphate [cytosol]
   Genes: WP_052665366.1 and WP_052668879.1 and WP_083441756.1 and WP_083441985.1

57. D-galacturonate transport via proton symport, reversible (periplasm)
   D-Galacturonate [periplasm] + H+ [periplasm] <=> D-Galacturonate [cytosol] + H+ [cytosol]
   Genes: WP_052665064.1

58. D-glucuronate transport via proton symport, reversible (periplasm)
   D-Glucuronate [periplasm] + H+ [periplasm] <=> D-Glucuronate [cytosol] + H+ [cytosol]
   Genes: WP_052665064.1

59. Na+/glutamate symport (periplasm)
   L-Glutamate [periplasm] + Sodium [periplasm] => L-Glutamate [cytosol] + Sodium [cytosol]
   Genes: WP_083441749.1

60. Sn-Glycerol 3-phosphate transport via ABC system (periplasm), EC 3.6.3.20
   ATP [cytosol] + H2O [cytosol] + Glycerol 3-phosphate [periplasm] => ADP [cytosol] + Glycerol 3-phosphate [cytosol] + H+ [cytosol] + Phosphate [cytosol]
   Genes: WP_052665366.1 and WP_052668879.1 and WP_083441756.1 and WP_083441985.1

61. Glycolate transport via proton symport, reversible (periplasm)
   Glycolate [periplasm] + H+ [periplasm] <=> Glycolate [cytosol] + H+ [cytosol]

62. Glycolate transport via sodium symport (periplasm)
   Glycolate [periplasm] + Sodium [periplasm] => Glycolate [cytosol] + Sodium [cytosol]
   Genes: WP_052669898.1

63. Glycerol transport via channel (periplasm)
   Glycerol [cytosol] <=> Glycerol [periplasm]
   Genes: none (spontaneous)

64. Reduced glutathione via ABC system (periplasm)
   ATP [cytosol] + H2O [cytosol] + Reduced glutathione [periplasm] => ADP [cytosol] + Reduced glutathione [cytosol] + H+ [cytosol] + Phosphate [cytosol]
   Genes: (WP_052664945.1 and WP_052668730.1 and WP_052669408.1 and WP_083441216.1) or (WP_052664945.1 and WP_052668897.1 and WP_052669408.1 and WP_083441216.1) or (WP_052664945.1 and WP_052669408.1 and WP_083441216.1 and WP_083442197.1)

65. H2O transport via diffusion (periplasm)
   H2O [periplasm] <=> H2O [cytosol]
   Genes: none (spontaneous)

66. Hydrogen transport diffusion (periplasm)
   H2 [periplasm] <=> H2 [cytosol]
   Genes: none (spontaneous)

67. 3-hydroxycinnamic acid transport via proton symport, reversible (periplasm)
   3-hydroxycinnamic acid [periplasm] + H+ [periplasm] <=> 3-hydroxycinnamic acid [cytosol] + H+ [cytosol]
   Genes: WP_052666907.1

68. Hexanoate transport via proton symport, reversible (periplasm)
   H+ [periplasm] + Hexanoate (n-C6:0) [periplasm] <=> H+ [cytosol] + Hexanoate (n-C6:0) [cytosol]
   Genes: WP_052664519.1

69. L-histidine transport via ABC system (periplasm), EC 3.6.3.21
   ATP [cytosol] + H2O [cytosol] + L-Histidine [periplasm] => ADP [cytosol] + H+ [cytosol] + L-Histidine [cytosol] + Phosphate [cytosol]
   Genes: WP_052664078.1 and WP_052669160.1 and WP_052669496.1 and WP_083441045.1 and WP_083442104.1

70. 3-(3-hydroxyphenyl)propionate transport via proton symport, reversible (periplasm)
   3-(3-hydroxy-phenyl)propionate [periplasm] + H+ [periplasm] <=> 3-(3-hydroxy-phenyl)propionate [cytosol] + H+ [cytosol]
   Genes: WP_052666907.1

71. L-isoleucine transport via ABC system (periplasm)
   ATP [cytosol] + H2O [cytosol] + L-Isoleucine [periplasm] => ADP [cytosol] + H+ [cytosol] + L-Isoleucine [cytosol] + Phosphate [cytosol]
   Genes: (WP_052664272.1 and WP_052669227.1 and WP_083441313.1 and WP_083441688.1 and WP_083442054.1) or (WP_052669757.1 and WP_083441372.1 and WP_083441577.1 and WP_083441688.1 and WP_083441931.1)

72. Isethionate transport via ABC system (periplasm)
   ATP [cytosol] + H2O [cytosol] + Isethionic acid [periplasm] => ADP [cytosol] + H+ [cytosol] + Isethionic acid [cytosol] + Phosphate [cytosol]
   Genes: (WP_052665383.1 and WP_052665384.1 and WP_083442105.1) or (WP_052666021.1 and WP_052669050.1 and WP_083442027.1) or (WP_052666972.1 and WP_052669049.1 and WP_052669051.1) or (WP_052666972.1 and WP_052669049.1 and WP_083442027.1) or (WP_052666972.1 and WP_052669051.1 and WP_083441253.1) or (WP_052666975.1 and WP_052669049.1 and WP_052669051.1) or (WP_052669049.1 and WP_052669051.1 and WP_083442293.1) or (WP_052669050.1 and WP_083442027.1 and WP_083442105.1)

73. Lactose transport via proton aniport (periplasm)
   Lactose [cytosol] + H+ [periplasm] => H+ [cytosol] + Lactose [periplasm]
   Genes: WP_083441268.1

74. L-cysteate transport via ABC system (periplasm)
   ATP [cytosol] + H2O [cytosol] + L-Cysteate [periplasm] => ADP [cytosol] + H+ [cytosol] + Phosphate [cytosol] + L-Cysteate [cytosol]
   Genes: WP_052665383.1 and WP_052665384.1 and WP_083442105.1

75. L-leucine transport via ABC system (periplasm)
   ATP [cytosol] + H2O [cytosol] + L-Leucine [periplasm] => ADP [cytosol] + H+ [cytosol] + L-Leucine [cytosol] + Phosphate [cytosol]
   Genes: (WP_052664271.1 and WP_052664272.1 and WP_052669227.1 and WP_083441689.1) or (WP_052664078.1 and WP_052669160.1 and WP_052669496.1 and WP_083441045.1 and WP_083442104.1) or (WP_052664272.1 and WP_052669227.1 and WP_083441313.1 and WP_083441688.1 and WP_083442054.1) or (WP_052669757.1 and WP_083441372.1 and WP_083441577.1 and WP_083441688.1 and WP_083441931.1)

76. L-lysine transport out via proton antiport (cytoplasm to periplasm)
   L-Lysine [cytosol] + H+ [periplasm] => H+ [cytosol] + L-Lysine [periplasm]
   Genes: WP_052666801.1

77. Methanol reversible transport via diffusion (periplasm)
   Methanol [periplasm] <=> Methanol [cytosol]
   Genes: none (spontaneous)

78. Methanesulfonate transport via ABC system (periplasm)
   ATP [cytosol] + H2O [cytosol] + Methanesulfonate [periplasm] => ADP [cytosol] + H+ [cytosol] + Methanesulfonate [cytosol] + Phosphate [cytosol]
   Genes: (WP_052665383.1 and WP_052665384.1 and WP_083442105.1) or (WP_052666021.1 and WP_052669050.1 and WP_083442027.1) or (WP_052666972.1 and WP_052669049.1 and WP_052669051.1) or (WP_052666972.1 and WP_052669049.1 and WP_083442027.1) or (WP_052666972.1 and WP_052669051.1 and WP_083441253.1) or (WP_052666975.1 and WP_052669049.1 and WP_052669051.1) or (WP_052669049.1 and WP_052669051.1 and WP_083442293.1)

79. Nickel transport out via antiport (periplasm)
   Nickel [cytosol] + H+ [periplasm] + Potassium [periplasm] => H+ [cytosol] + Potassium [cytosol] + Nickel [periplasm]

80. Nitrate transport in via proton symport (periplasm)
   H+ [periplasm] + Nitrate [periplasm] => H+ [cytosol] + Nitrate [cytosol]

81. Oxalate:Formate antiporter (periplasm)
   Formate [cytosol] + Oxalate [periplasm] <=> Oxalate [cytosol] + Formate [periplasm]

82. Phosphatidate transport via ABC system (n-C12:0, periplasm)
   ATP [cytosol] + H2O [cytosol] + 1,2-didodecanoyl-sn-glycerol 3-phosphate [cytosol] => ADP [cytosol] + H+ [cytosol] + Phosphate [cytosol] + 1,2-didodecanoyl-sn-glycerol 3-phosphate [periplasm]
   Genes: WP_052669658.1

83. Phosphatidate transport via ABC system (n-C14:0, periplasm)
   ATP [cytosol] + H2O [cytosol] + 1,2-ditetradecanoyl-sn-glycerol 3-phosphate [cytosol] => ADP [cytosol] + H+ [cytosol] + Phosphate [cytosol] + 1,2-ditetradecanoyl-sn-glycerol 3-phosphate [periplasm]
   Genes: WP_052669658.1

84. Phosphatidate transport via ABC system (n-C14:1, periplasm)
   ATP [cytosol] + H2O [cytosol] + 1,2-ditetradec-7-enoyl-sn-glycerol 3-phosphate [cytosol] => ADP [cytosol] + H+ [cytosol] + Phosphate [cytosol] + 1,2-ditetradec-7-enoyl-sn-glycerol 3-phosphate [periplasm]
   Genes: WP_052669658.1

85. Phosphatidate transport via ABC system (n-C16:0, periplasm)
   ATP [cytosol] + H2O [cytosol] + 1,2-dihexadecanoyl-sn-glycerol 3-phosphate [cytosol] => ADP [cytosol] + H+ [cytosol] + Phosphate [cytosol] + 1,2-dihexadecanoyl-sn-glycerol 3-phosphate [periplasm]
   Genes: WP_052669658.1

86. Phosphatidate transport via ABC system (n-C16:1, periplasm)
   ATP [cytosol] + H2O [cytosol] + 1,2-dihexadec-9-enoyl-sn-glycerol 3-phosphate [cytosol] => ADP [cytosol] + H+ [cytosol] + Phosphate [cytosol] + 1,2-dihexadec-9-enoyl-sn-glycerol 3-phosphate [periplasm]
   Genes: WP_052669658.1

87. Phosphatidate transport via ABC system (n-C18:1, periplasm)
   ATP [cytosol] + H2O [cytosol] + 1,2-dioctadec-11-enoyl-sn-glycerol 3-phosphate [cytosol] => ADP [cytosol] + H+ [cytosol] + Phosphate [cytosol] + 1,2-dioctadec-11-enoyl-sn-glycerol 3-phosphate [periplasm]
   Genes: WP_052669658.1

88. Phosphatidylethanolamine transport via ABC system (n-C12:0, periplasm)
   ATP [cytosol] + H2O [cytosol] + Phosphatidylethanolamine (didodecanoyl, n-C12:0) [cytosol] => ADP [cytosol] + H+ [cytosol] + Phosphate [cytosol] + Phosphatidylethanolamine (didodecanoyl, n-C12:0) [periplasm]
   Genes: WP_052669658.1 or WP_083442055.1

89. Phosphatidylethanolamine transport via ABC system (n-C14:0, periplasm)
   ATP [cytosol] + H2O [cytosol] + Phosphatidylethanolamine (ditetradecanoyl, n-C14:0) [cytosol] => ADP [cytosol] + H+ [cytosol] + Phosphate [cytosol] + Phosphatidylethanolamine (ditetradecanoyl, n-C14:0) [periplasm]
   Genes: WP_052669658.1

90. Phosphatidylethanolamine transport via ABC system (n-C14:1, periplasm)
   ATP [cytosol] + H2O [cytosol] + Phosphatidylethanolamine (ditetradec-7-enoyl, n-C14:1) [cytosol] => ADP [cytosol] + H+ [cytosol] + Phosphate [cytosol] + Phosphatidylethanolamine (ditetradec-7-enoyl, n-C14:1) [periplasm]
   Genes: WP_052669658.1

91. Phosphatidylethanolamine transport via ABC system (n-C16:0, periplasm)
   ATP [cytosol] + H2O [cytosol] + Phosphatidylethanolamine (dihexadecanoyl, n-C16:0) [cytosol] => ADP [cytosol] + H+ [cytosol] + Phosphate [cytosol] + Phosphatidylethanolamine (dihexadecanoyl, n-C16:0) [periplasm]
   Genes: WP_052669658.1 or WP_083442055.1

92. Phosphatidylethanolamine transport via ABC system (n-C16:1, periplasm)
   ATP [cytosol] + H2O [cytosol] + Phosphatidylethanolamine (dihexadec-9enoyl, n-C16:1) [cytosol] => ADP [cytosol] + H+ [cytosol] + Phosphate [cytosol] + Phosphatidylethanolamine (dihexadec-9enoyl, n-C16:1) [periplasm]
   Genes: WP_052669658.1 or WP_083442055.1

93. Phosphatidylethanolamine transport via ABC system (n-C18:0, periplasm)
   ATP [cytosol] + H2O [cytosol] + Phosphatidylethanolamine (dioctadecanoyl, n-C18:0) [cytosol] => ADP [cytosol] + H+ [cytosol] + Phosphate [cytosol] + Phosphatidylethanolamine (dioctadecanoyl, n-C18:0) [periplasm]
   Genes: WP_052669658.1 or WP_083442055.1

94. Phosphatidylethanolamine transport via ABC system (n-C18:1, periplasm)
   ATP [cytosol] + H2O [cytosol] + Phosphatidylethanolamine (dioctadec-11-enoyl, n-C18:1) [cytosol] => ADP [cytosol] + H+ [cytosol] + Phosphate [cytosol] + Phosphatidylethanolamine (dioctadec-11-enoyl, n-C18:1) [periplasm]
   Genes: WP_052669658.1 or WP_083442055.1

95. Phosphatidylglycerol transport via ABC system (n-C12:0, periplasm)
   ATP [cytosol] + H2O [cytosol] + Phosphatidylglycerol (didodecanoyl, n-C12:0) [cytosol] => ADP [cytosol] + H+ [cytosol] + Phosphate [cytosol] + Phosphatidylglycerol (didodecanoyl, n-C12:0) [periplasm]
   Genes: WP_052669658.1

96. Phosphatidylglycerol transport via ABC system (n-C14:0, periplasm)
   ATP [cytosol] + H2O [cytosol] + Phosphatidylglycerol (ditetradecanoyl, n-C14:0) [cytosol] => ADP [cytosol] + H+ [cytosol] + Phosphate [cytosol] + Phosphatidylglycerol (ditetradecanoyl, n-C14:0) [periplasm]
   Genes: WP_052669658.1

97. Phosphatidylglycerol transport via ABC system (n-C14:1, periplasm)
   ATP [cytosol] + H2O [cytosol] + Phosphatidylglycerol (ditetradec-7-enoyl, n-C14:1) [cytosol] => ADP [cytosol] + H+ [cytosol] + Phosphate [cytosol] + Phosphatidylglycerol (ditetradec-7-enoyl, n-C14:1) [periplasm]
   Genes: WP_052669658.1

98. Phosphatidylglycerol transport via ABC system (n-C16:0, periplasm)
   ATP [cytosol] + H2O [cytosol] + Phosphatidylglycerol (dihexadecanoyl, n-C16:0) [cytosol] => ADP [cytosol] + H+ [cytosol] + Phosphate [cytosol] + Phosphatidylglycerol (dihexadecanoyl, n-C16:0) [periplasm]
   Genes: WP_052669658.1

99. Phosphatidylglycerol transport via ABC system (n-C16:1, periplasm)
   ATP [cytosol] + H2O [cytosol] + Phosphatidylglycerol (dihexadec-9-enoyl, n-C16:1) [cytosol] => ADP [cytosol] + H+ [cytosol] + Phosphate [cytosol] + Phosphatidylglycerol (dihexadec-9-enoyl, n-C16:1) [periplasm]
   Genes: WP_052669658.1

100. Phosphatidylglycerol transport via ABC system (n-C18:0, periplasm)
   ATP [cytosol] + H2O [cytosol] + Phosphatidylglycerol (dioctadecanoyl, n-C18:0) [cytosol] => ADP [cytosol] + H+ [cytosol] + Phosphate [cytosol] + Phosphatidylglycerol (dioctadecanoyl, n-C18:0) [periplasm]
   Genes: WP_052669658.1

101. Phosphatidylglycerol transport via ABC system (n-C18:1, periplasm)
   ATP [cytosol] + H2O [cytosol] + Phosphatidylglycerol (dioctadec-11-enoyl, n-C18:1) [cytosol] => ADP [cytosol] + H+ [cytosol] + Phosphate [cytosol] + Phosphatidylglycerol (dioctadec-11-enoyl, n-C18:1) [periplasm]
   Genes: WP_052669658.1

102. Phosphatidylglycerophosphate transport via ABC system (n-C12:0, periplasm)
   ATP [cytosol] + H2O [cytosol] + Phosphatidylglycerophosphate (didodecanoyl, n-C12:0) [cytosol] => ADP [cytosol] + H+ [cytosol] + Phosphate [cytosol] + Phosphatidylglycerophosphate (didodecanoyl, n-C12:0) [periplasm]
   Genes: WP_052669658.1 or WP_083442055.1

103. Phosphatidylglycerophosphate transport via ABC system (n-C16:0, periplasm)
   ATP [cytosol] + H2O [cytosol] + Phosphatidylglycerophosphate (dihexadecanoyl, n-C16:0) [cytosol] => ADP [cytosol] + H+ [cytosol] + Phosphate [cytosol] + Phosphatidylglycerophosphate (dihexadecanoyl, n-C16:0) [periplasm]
   Genes: WP_052669658.1 or WP_083442055.1

104. Phosphatidylglycerophosphate transport via ABC system (n-C16:1, periplasm)
   ATP [cytosol] + H2O [cytosol] + Phosphatidylglycerophosphate (dihexadec-9-enoyl, n-C16:1) [cytosol] => ADP [cytosol] + H+ [cytosol] + Phosphate [cytosol] + Phosphatidylglycerophosphate (dihexadec-9-enoyl, n-C16:1) [periplasm]
   Genes: WP_052669658.1 or WP_083442055.1

105. Phosphatidylglycerophosphate transport via ABC system (n-C18:0, periplasm)
   ATP [cytosol] + H2O [cytosol] + Phosphatidylglycerophosphate (dioctadecanoyl, n-C18:0) [cytosol] => ADP [cytosol] + H+ [cytosol] + Phosphate [cytosol] + Phosphatidylglycerophosphate (dioctadecanoyl, n-C18:0) [periplasm]
   Genes: WP_052669658.1 or WP_083442055.1

106. Phosphatidylglycerophosphate transport via ABC system (n-C18:1, periplasm)
   ATP [cytosol] + H2O [cytosol] + Phosphatidylglycerophosphate (dioctadec-11-enoyl, n-C18:1) [cytosol] => ADP [cytosol] + H+ [cytosol] + Phosphate [cytosol] + Phosphatidylglycerophosphate (dioctadec-11-enoyl, n-C18:1) [periplasm]
   Genes: WP_052669658.1 or WP_083442055.1

107. Protoheme transport via ABC system (periplasm), EC 3.6.3.41
   ATP [cytosol] + H2O [cytosol] + Protoheme [cytosol] => ADP [cytosol] + H+ [cytosol] + Phosphate [cytosol] + Protoheme [periplasm]

108. Inorganic diphosphatase (one proton translocation) (periplasm), EC 3.6.1.1
   H2O [cytosol] + Diphosphate [cytosol] => 2 Phosphate [cytosol] + H+ [periplasm]
   Genes: WP_052665467.1

109. H+/Propionate symporter (periplasm)
   H+ [periplasm] + Propionate (n-C3:0) [periplasm] => H+ [cytosol] + Propionate (n-C3:0) [cytosol]
   Genes: WP_052668288.1 or WP_052669898.1

110. Na+/Propionate symporter (periplasm)
   Sodium [periplasm] + Propionate (n-C3:0) [periplasm] => Sodium [cytosol] + Propionate (n-C3:0) [cytosol]
   Genes: WP_052664489.1 or WP_052668288.1 or WP_052669898.1

111. L-proline transport via ABC system (periplasm)
   ATP [cytosol] + H2O [cytosol] + L-Proline [periplasm] => ADP [cytosol] + H+ [cytosol] + Phosphate [cytosol] + L-Proline [cytosol]
   Genes: (WP_052665799.1 and WP_083441154.1) or (WP_052667449.1 and WP_052669764.1 and WP_083441778.1) or (WP_052664078.1 and WP_052669160.1 and WP_052669496.1 and WP_083441045.1 and WP_083442104.1)

112. L-proline reversible transport via proton symport (periplasm)
   H+ [periplasm] + L-Proline [periplasm] <=> H+ [cytosol] + L-Proline [cytosol]

113. L-Prolinylglycine (Pro-Gly) transport via ABC system (periplasm)
   ATP [cytosol] + H2O [cytosol] + L-Prolinylglycine [periplasm] => ADP [cytosol] + H+ [cytosol] + Phosphate [cytosol] + L-Prolinylglycine [cytosol]
   Genes: (WP_052664943.1 and WP_052664945.1 and WP_052666013.1 and WP_052667602.1 and WP_083441216.1) or (WP_052664943.1 and WP_052664945.1 and WP_052667602.1 and WP_052670026.1 and WP_083441216.1)

114. Na+/Proline-L symporter (periplasm)
   Sodium [periplasm] + L-Proline [periplasm] => Sodium [cytosol] + L-Proline [cytosol]
   Genes: WP_052664489.1

115. Putrescine transport via ABC system (periplasm), EC 3.6.3.31
   ATP [cytosol] + H2O [cytosol] + Putrescine [periplasm] => ADP [cytosol] + H+ [cytosol] + Phosphate [cytosol] + Putrescine [cytosol]
   Genes: WP_052664689.1 or (WP_052664690.1 and WP_052666235.1 and WP_083441445.1 and WP_083442149.1) or (WP_052664690.1 and WP_083441179.1 and WP_083441445.1 and WP_083442149.1) or (WP_052665371.1 and WP_083441445.1 and WP_083441446.1 and WP_083442149.1) or (WP_052666235.1 and WP_083441445.1 and WP_083441446.1 and WP_083442149.1)

116. Pyridoxamine import
   Pyridoxamine [periplasm] => Pyridoxamine [cytosol]

117. Pyruvate transport via sodium symport
   Sodium [periplasm] + Pyruvate [periplasm] => Sodium [cytosol] + Pyruvate [cytosol]
   Genes: WP_052668288.1 or WP_052669898.1

118. D-ribose transport via ABC system (periplasm), EC 3.6.3.17
   ATP [cytosol] + H2O [cytosol] + D-Ribose [periplasm] => ADP [cytosol] + H+ [cytosol] + Phosphate [cytosol] + D-Ribose [cytosol]
   Genes: WP_083441123.1

119. Salmochelin S4 transport via ABC system periplasm
   ATP [cytosol] + H2O [cytosol] + Salmochelin-S4 [cytosol] => ADP [cytosol] + H+ [cytosol] + Phosphate [cytosol] + Salmochelin-S4 [periplasm]
   Genes: WP_083442235.1

120. Sulfoacetate transport via ABC system (periplasm)
   ATP [cytosol] + H2O [cytosol] + Sulfoacetate [periplasm] => ADP [cytosol] + H+ [cytosol] + Phosphate [cytosol] + Sulfoacetate [cytosol]
   Genes: (WP_052665383.1 and WP_052665384.1 and WP_083442105.1) or (WP_052666972.1 and WP_052669049.1 and WP_052669051.1) or (WP_052666972.1 and WP_052669049.1 and WP_083442027.1) or (WP_052666972.1 and WP_052669051.1 and WP_083441253.1) or (WP_052666975.1 and WP_052669049.1 and WP_052669051.1)

121. Taurine transport via ABC system (periplasm), EC 3.6.3.36
   ATP [cytosol] + H2O [cytosol] + Taurine [periplasm] => ADP [cytosol] + H+ [cytosol] + Phosphate [cytosol] + Taurine [cytosol]
   Genes: (WP_052665383.1 and WP_052665384.1 and WP_083442105.1) or (WP_052666021.1 and WP_052669050.1 and WP_083442027.1) or (WP_052669049.1 and WP_052669051.1 and WP_083442293.1) or (WP_052669050.1 and WP_083442027.1 and WP_083442105.1)

122. L-valine transport via ABC system (periplasm)
   ATP [cytosol] + H2O [cytosol] + L-Valine [periplasm] => ADP [cytosol] + H+ [cytosol] + Phosphate [cytosol] + L-Valine [cytosol]
   Genes: (WP_052664272.1 and WP_052669227.1 and WP_083441313.1 and WP_083441688.1 and WP_083442054.1) or (WP_052669757.1 and WP_083441372.1 and WP_083441577.1 and WP_083441688.1 and WP_083441931.1)

123. D-xylose transport via ABC system (periplasm)
   ATP [cytosol] + H2O [cytosol] + D-Xylose [periplasm] => ADP [cytosol] + H+ [cytosol] + Phosphate [cytosol] + D-Xylose [cytosol]
   Genes: WP_052665037.1 and WP_052665038.1 and WP_083441940.1

124. L-xylulose transport in via proton symport (periplasm)
   H+ [periplasm] + L-Xylulose [periplasm] => H+ [cytosol] + L-Xylulose [cytosol]

125. L-arabinose transport via proton symport (periplasm)
   L-Arabinose [periplasm] + H+ [periplasm] <=> L-Arabinose [cytosol] + H+ [cytosol]

126. L-arabinose transport via proton antiport (periplasm)
   L-Arabinose [cytosol] + H+ [periplasm] => H+ [cytosol] + L-Arabinose [periplasm]
   Genes: WP_083441268.1

127. Arsenate reversible transport via symport (periplasm)
   H+ [periplasm] + Arsenate [periplasm] <=> Arsenate [cytosol] + H+ [cytosol]

128. Arsenate transporter via sodium antiport (periplasm)
   Arsenate [cytosol] + Sodium [periplasm] => Sodium [cytosol] + Arsenate [periplasm]
   Genes: WP_052664527.1

129. D-arabinose transport via proton symport (periplasm)
   H+ [periplasm] + D Arabinose [periplasm] => H+ [cytosol] + D Arabinose [cytosol]

130. D-arabinose transport via proton antiport (periplasm)
   H+ [periplasm] + D Arabinose [cytosol] => H+ [cytosol] + D Arabinose [periplasm]
   Genes: WP_052668201.1 or WP_083441268.1

131. Melibiose transport in via symport (periplasm)
   H+ [periplasm] + Melibiose [periplasm] => H+ [cytosol] + Melibiose [cytosol]
   Genes: WP_052667967.1

132. Melibiose transport in via antiport (periplasm)
   Melibiose [cytosol] + H+ [periplasm] => H+ [cytosol] + Melibiose [periplasm]
   Genes: WP_083441268.1

133. Spermidine transport via ABC system (periplasm), EC 3.6.3.31
   ATP [cytosol] + H2O [cytosol] + Spermidine [periplasm] => ADP [cytosol] + H+ [cytosol] + Phosphate [cytosol] + Spermidine [cytosol]
   Genes: (WP_052664690.1 and WP_052666235.1 and WP_083441445.1 and WP_083442149.1) or (WP_052664690.1 and WP_083441179.1 and WP_083441445.1 and WP_083442149.1)

134. Spermidine transport out via proton antiport (periplasm)
   Spermidine [cytosol] + H+ [periplasm] => H+ [cytosol] + Spermidine [periplasm]

Subsystem: Transport, Inner Membrane